Pathway: Peroxisome - Streptococcus lingualis
KEGG pathway slin04146
Organism: Streptococcus lingualis (Prokaryotes > Bacteria > Bacilli > Streptococcus)
The steps and any description are KEGG's general ones. This genome's genes are matched to them by orthology.
Only part of this genome's gene assignments is listed here.
Class: Cellular Processes > Transport and catabolism

Genes
mvk (SM123_02035): mevalonate kinase [K00869; EC 2.7.1.36]
sodA (SM123_07310): superoxide dismutase, Fe-Mn family [K04564; EC 1.15.1.1]
